AGORA2 Bacteroides sp D2: Pyrimidine catabolism
Organism: Bacteroides sp D2
10 reactions and 9 genes.

1. dCMP deaminase irreversible
   dCMP + H2O + H+ => dUMP + Ammonium  (cytosol)
   Genes: 556259.3.peg.1248

2. 5-Nucleotidase (dUMP), EC 3.1.3.5, 3.1.3.89
   dUMP + H2O => Deoxyuridine + phosphate  (cytosol)
   Genes: 556259.3.peg.1490 or 556259.3.peg.377 or (556259.3.peg.4855 and 556259.3.peg.4856)

3. NAD dependent dihydoorotic acid dehydrogenase
   (S)-dihydroorotate + NAD+ => H+ + NADH + Orotate  (cytosol)
   Genes: 556259.3.4308_10.peg or 556259.3.4309_11.peg

4. DUTP Diphosphatase, EC 3.6.1.-, 3.6.1.23, 3.6.1.9
   dUTP + H2O => dUMP + H+ + Diphosphate  (cytosol)
   Genes: 556259.3.peg.2806

5. 5-Nucleotidase (UMP), EC 3.1.3.5
   H2O + UMP => phosphate + Uridine  (cytosol)
   Genes: 556259.3.peg.377 or (556259.3.peg.4855 and 556259.3.peg.4856)

6. 5-Nucleotidase (dCMP), EC 3.1.3.5, 3.1.3.89
   dCMP + H2O => Deoxycytidine + phosphate  (cytosol)
   Genes: 556259.3.peg.377 or (556259.3.peg.4855 and 556259.3.peg.4856)

7. Deoxycytidine Deaminase, EC 3.5.4.5
   Deoxycytidine + H2O + H+ => Deoxyuridine + Ammonium  (cytosol)
   Genes: 556259.3.peg.3354

8. 5-Nucleotidase (CMP), EC 3.1.3.5, 3.1.3.91
   CMP + H2O => Cytidine + phosphate  (cytosol)
   Genes: 556259.3.peg.377 or (556259.3.peg.4855 and 556259.3.peg.4856)

9. Cytidine Deaminase, EC 3.5.4.5
   Cytidine + H2O + H+ => Ammonium + Uridine  (cytosol)
   Genes: 556259.3.peg.3354

10. 5-Nucleotidase (dTMP), EC 3.1.3.35, 3.1.3.5, 3.1.3.89
   dTMP + H2O => phosphate + Thymidine  (cytosol)
   Genes: 556259.3.peg.377 or (556259.3.peg.4855 and 556259.3.peg.4856)